Glyoxylate and dicarboxylate metabolism in Tatumella ptyseos ATCC 33301
Subsystem of AGORA2 Tatumella ptyseos ATCC 33301, a genome-scale metabolic model of Tatumella ptyseos ATCC 33301, version 2.01. It holds 6 reactions and 10 genes.

1. Formate Dehydrogenase, EC 1.2.1.2
   Formate + Nicotinamide adenine dinucleotide => Carbon dioxide + Nicotinamide adenine dinucleotide - reduced  (cytosol)
   Genes: g.206562.CDS.1164 or g.206562.CDS.2893

2. Glyoxylate Oxidase
   glyoxylate + Water + Nicotinamide adenine dinucleotide => 2 proton + Nicotinamide adenine dinucleotide - reduced + oxalate(2-)  (cytosol)
   Genes: g.206562.CDS.220 or g.206562.CDS.1282 or g.206562.CDS.218 or g.206562.CDS.1089 or g.206562.CDS.353

3. Glycerate Kinase, EC 2.7.1.165, 2.7.1.31
   ATP + D-glycerate => D-Glycerate 2-phosphate + ADP + proton  (cytosol)
   Genes: g.206562.CDS.75

4. Glycolate dehydrogenase (NAD), EC 1.1.1.26
   glyoxylate + proton + Nicotinamide adenine dinucleotide - reduced => glycolate + Nicotinamide adenine dinucleotide  (cytosol)
   Genes: (g.206562.CDS.2504 and g.206562.CDS.2504) or g.206562.CDS.2504

5. Glycolate Dehydrogenase (NADP), EC 1.1.1.79
   glyoxylate + proton + Nicotinamide adenine dinucleotide phosphate - reduced => glycolate + Nicotinamide adenine dinucleotide phosphate  (cytosol)
   Genes: g.206562.CDS.2504 and g.206562.CDS.2504

6. Phosphoglycolate Phosphatase, EC 3.1.3.18
   2-phosphonatoglycolate(3-) + Water => glycolate + hydrogenphosphate  (cytosol)
   Genes: g.206562.CDS.2132

Genes: g.206562.CDS.1164, g.206562.CDS.2893, g.206562.CDS.220, g.206562.CDS.1282, g.206562.CDS.218, g.206562.CDS.1089, g.206562.CDS.353, g.206562.CDS.75, g.206562.CDS.2504, g.206562.CDS.2132